Pathway: Glycolysis / Gluconeogenesis - Candidatus Andeanibacterium colombiense
KEGG pathway acob00010
Organism: Candidatus Andeanibacterium colombiense (Prokaryotes > Bacteria > Alphaproteobacteria > Andeanibacterium)
Genes are placed on KEGG's reference pathway by orthology. The organism may not use every step.
Class: Metabolism > Carbohydrate metabolism

[Gluconeogenesis, oxaloacetate => fructose-6P (module M00003, complete in this genome)]
Step 1: Oxaloacetate => Phosphoenolpyruvate. ATP + Oxaloacetate <=> ADP + Phosphoenolpyruvate + CO2 (R00341, EC 4.1.1.49). Catalysed by phosphoenolpyruvate carboxykinase (ATP): P0Y56_04975.
Step 2: Phosphoenolpyruvate <=> 2-Phospho-D-glycerate. 2-Phospho-D-glycerate <=> Phosphoenolpyruvate + H2O (R00658, EC 4.2.1.11). Catalysed by enolase 1/2/3: eno (P0Y56_02070).
Step 3: 2-Phospho-D-glycerate <=> 3-Phospho-D-glycerate (R01518, EC 5.4.2.11). Catalysed by 2,3-bisphosphoglycerate-dependent phosphoglycerate mutase: gpmA (P0Y56_11065).
Step 4: 3-Phospho-D-glycerate <=> 3-Phospho-D-glyceroyl phosphate. ATP + 3-Phospho-D-glycerate <=> ADP + 3-Phospho-D-glyceroyl phosphate (R01512, EC 2.7.2.3). Catalysed by phosphoglycerate kinase: P0Y56_02515.
Step 5: 3-Phospho-D-glyceroyl phosphate <=> D-Glyceraldehyde 3-phosphate. D-Glyceraldehyde 3-phosphate + Orthophosphate + NAD+ <=> 3-Phospho-D-glyceroyl phosphate + NADH + H+ (R01061, EC 1.2.1.12). Catalysed by glyceraldehyde 3-phosphate dehydrogenase (phosphorylating): gap (P0Y56_02520).
Step 6: D-Glyceraldehyde 3-phosphate <=> Glycerone phosphate (R01015, EC 5.3.1.1). Catalysed by triosephosphate isomerase (TIM): tpiA (P0Y56_01345).
Step 7: Glycerone phosphate + D-Glyceraldehyde 3-phosphate <=> D-Fructose 1,6-bisphosphate. D-Fructose 1,6-bisphosphate <=> Glycerone phosphate + D-Glyceraldehyde 3-phosphate (R01068, EC 4.1.2.13). Catalysed by fructose-bisphosphate aldolase, class I: P0Y56_02510; fructose-bisphosphate aldolase, class II: P0Y56_05540.
Step 8: D-Fructose 1,6-bisphosphate => D-Fructose 6-phosphate. D-Fructose 1,6-bisphosphate + H2O <=> D-Fructose 6-phosphate + Orthophosphate (R00762, EC 3.1.3.11). Catalysed by fructose-1,6-bisphosphatase II / sedoheptulose-1,7-bisphosphatase: glpX (P0Y56_11520).

[Pyruvate oxidation, pyruvate => acetyl-CoA (module M00307, complete in this genome)]
Step 1: Pyruvate + Thiamin diphosphate => 2-(alpha-Hydroxyethyl)thiamine diphosphate. Pyruvate + Thiamin diphosphate <=> 2-(alpha-Hydroxyethyl)thiamine diphosphate + CO2 (R00014, EC 1.2.4.1). Catalysed by pyruvate dehydrogenase E1 component subunit alpha: pdhA (P0Y56_01425); pyruvate dehydrogenase E1 component subunit beta: P0Y56_01430.
Step 2: 2-(alpha-Hydroxyethyl)thiamine diphosphate + Enzyme N6-(lipoyl)lysine <=> [Dihydrolipoyllysine-residue acetyltransferase] S-acetyldihydrolipoyllysine + Thiamin diphosphate (R03270, EC 1.2.4.1). Catalysed by pyruvate dehydrogenase E1 component subunit alpha: pdhA; pyruvate dehydrogenase E1 component subunit beta: P0Y56_01430.
Step 3: [Dihydrolipoyllysine-residue acetyltransferase] S-acetyldihydrolipoyllysine <=> Acetyl-CoA + Enzyme N6-(dihydrolipoyl)lysine. Acetyl-CoA + Enzyme N6-(dihydrolipoyl)lysine <=> CoA + [Dihydrolipoyllysine-residue acetyltransferase] S-acetyldihydrolipoyllysine (R02569, EC 2.3.1.12). Catalysed by pyruvate dehydrogenase E2 component (dihydrolipoyllysine-residue acetyltransferase): P0Y56_01625.
Alternative to steps 1-3: Pyruvate => Acetyl-CoA. Pyruvate + CoA + NAD+ <=> Acetyl-CoA + CO2 + NADH + H+ (R00209, EC 1.2.1.104). Catalysed by pyruvate dehydrogenase E1 component subunit alpha: pdhA; pyruvate dehydrogenase E1 component subunit beta: P0Y56_01430; dihydrolipoyl dehydrogenase: lpdA (P0Y56_01610), lpdA (P0Y56_03650); pyruvate dehydrogenase E2 component (dihydrolipoyllysine-residue acetyltransferase): P0Y56_01625. Alternatively: 2 Reduced ferredoxin + Acetyl-CoA + CO2 + 2 H+ <=> 2 Oxidized ferredoxin + Pyruvate + CoA (R01196, EC 1.2.7.11). Catalysed by 2-oxoglutarate/2-oxoacid ferredoxin oxidoreductase subunit alpha: P0Y56_02610; 2-oxoglutarate/2-oxoacid ferredoxin oxidoreductase subunit beta: P0Y56_02600.
Step 4: Enzyme N6-(dihydrolipoyl)lysine <=> Enzyme N6-(lipoyl)lysine. Enzyme N6-(dihydrolipoyl)lysine + NAD+ <=> Enzyme N6-(lipoyl)lysine + NADH + H+ (R07618, EC 1.8.1.4). Catalysed by dihydrolipoyl dehydrogenase: lpdA.

[Glycolysis (Embden-Meyerhof pathway), glucose => pyruvate (module M00001, partly present)]
Step 1: alpha-D-Glucose => alpha-D-Glucose 6-phosphate. ATP + alpha-D-Glucose <=> ADP + alpha-D-Glucose 6-phosphate (R01786, EC 2.7.1.2). Catalysed by glucokinase: glk (P0Y56_13585).
Step 2: alpha-D-Glucose 6-phosphate <=> D-Fructose 6-phosphate (R13199, EC 5.3.1.9). Catalysed by glucose-6-phosphate isomerase: pgi (P0Y56_00590).
Step 3: D-Fructose 6-phosphate => D-Fructose 1,6-bisphosphate. Reaction R00756 or R05805. No gene is listed for this step.
Step 4: D-Fructose 1,6-bisphosphate <=> Glycerone phosphate + D-Glyceraldehyde 3-phosphate. Reaction R01068 (P0Y56_02510, P0Y56_05540), as in step 7 of module M00003.
Step 5: Glycerone phosphate <=> D-Glyceraldehyde 3-phosphate. Reaction R01015 (tpiA), as in step 6 of module M00003.
Step 6: D-Glyceraldehyde 3-phosphate <=> 3-Phospho-D-glyceroyl phosphate. Reaction R01061 (gap), as in step 5 of module M00003.
Step 7: 3-Phospho-D-glyceroyl phosphate <=> 3-Phospho-D-glycerate. Reaction R01512 (P0Y56_02515), as in step 4 of module M00003.
Step 8: 3-Phospho-D-glycerate <=> 2-Phospho-D-glycerate. Reaction R01518 (gpmA), as in step 3 of module M00003.
Step 9: 2-Phospho-D-glycerate <=> Phosphoenolpyruvate. Reaction R00658 (eno), as in step 2 of module M00003.
Step 10: Phosphoenolpyruvate => Pyruvate. ATP + Pyruvate <=> ADP + Phosphoenolpyruvate (R00200, EC 2.7.1.40). Catalysed by pyruvate kinase: pyk (P0Y56_11845).

[Further reactions]
beta-D-Glucose => beta-D-Glucose 6-phosphate. ATP + beta-D-Glucose <=> ADP + beta-D-Glucose 6-phosphate (R01600, EC 2.7.1.2). Catalysed by glucokinase: glk.
alpha-D-Glucose 6-phosphate <=> beta-D-Glucose 6-phosphate (R02739, EC 5.3.1.9). Catalysed by glucose-6-phosphate isomerase: pgi.
alpha-D-Glucose 6-phosphate <=> beta-D-Fructose 6-phosphate (R02740, EC 5.3.1.9). Catalysed by glucose-6-phosphate isomerase: pgi.
Pyruvate <=> Phosphoenolpyruvate. ATP + Pyruvate + Orthophosphate <=> AMP + Phosphoenolpyruvate + Diphosphate (R00206, EC 2.7.9.1). Catalysed by pyruvate, orthophosphate dikinase: ppdK (P0Y56_01910).
Acetyl-CoA => Acetate. ATP + Acetate + CoA <=> ADP + Acetyl-CoA + Orthophosphate (R00229, EC 6.2.1.13). Catalysed by acetate---CoA ligase (ADP-forming): P0Y56_05435.
Acetate => Acetyl-CoA. ATP + Acetate + CoA <=> AMP + Diphosphate + Acetyl-CoA (R00235, EC 6.2.1.1). Catalysed by acetyl-CoA synthetase: acs (P0Y56_05450).
Acetaldehyde <=> Acetate. Acetaldehyde + NAD+ + H2O <=> Acetate + NADH + H+ (R00710, EC 1.2.1.3). Catalysed by aldehyde dehydrogenase (NAD+): P0Y56_05795, P0Y56_13040, P0Y56_13905, P0Y56_15920, P0Y56_16330.
Ethanol <=> Acetaldehyde. Ethanol + NAD+ <=> Acetaldehyde + NADH + H+ (R00754, EC 1.1.1.1). Catalysed by S-(hydroxymethyl)glutathione dehydrogenase / alcohol dehydrogenase: P0Y56_08365.

[Modules complete in this genome]
Glycolysis, core module involving three-carbon compounds (M00002)
Gluconeogenesis, oxaloacetate => fructose-6P (M00003)
Pyruvate oxidation, pyruvate => acetyl-CoA (M00307)
